Organism: Hordeum vulgare
Source: MapMan bin assignment (PLAZA 5.0)

Genes assigned to this bin (1):
- Horvu_MOREX_2H01G042600

MapMan bin: Chromatin organisation > post-translational histone modification > histone acetylation > NuA4 histone acetyltransferase complex > TINTIN module > methylation reader component MRG
Identifier: 12.3.1.1.3.2
Parent bin: Chromatin organisation > post-translational histone modification > histone acetylation > NuA4 histone acetyltransferase complex > TINTIN module
